Organism: Manihot esculenta. PlantSEED functional roles with their genes and reactions; genes were assigned by protein similarity to curated Arabidopsis enzymes.

Callose synthase (EC 2.4.1.34)
  genes: cassava4.1_028392m, cassava4.1_003374m, cassava4.1_008497m, cassava4.1_000082m, cassava4.1_033421m, cassava4.1_002527m, cassava4.1_006866m, cassava4.1_000342m, cassava4.1_026613m, cassava4.1_028306m, cassava4.1_003342m, cassava4.1_026004m, cassava4.1_000112m, cassava4.1_033533m, cassava4.1_001919m, cassava4.1_000111m, cassava4.1_029201m, cassava4.1_033563m, cassava4.1_007052m, cassava4.1_028751m
  UDP => UDP-GLUCOSE

PlantSEED subsystem: Callose biosynthesis.
Class: Cell wall
MetaCyc pathways covered: 1,3-β-D-glucan biosynthesis